Organism: Desulfurobacterium atlanticum. Proteins placed by automatic annotation (unreviewed entries).

Sub-pathway: L-threonine from L-aspartate
Step 1 of 5: aspartate kinase (EC 2.7.2.4). Genes: SAMN06265340_10390 (A0A238YE72)
  L-aspartate + ATP = 4-phospho-L-aspartate + ADP [RHEA:23776]
Step 2 of 5: aspartate-semialdehyde dehydrogenase (EC 1.2.1.11). Genes: asd (SAMN06265340_11333, A0A238ZY69)
  L-aspartate 4-semialdehyde + phosphate + NADP(+) = 4-phospho-L-aspartate + NADPH + H(+) [RHEA:24284]
Step 3 of 5: homoserine dehydrogenase (EC 1.1.1.3). Genes: SAMN06265340_10118 (A0A238XJG2)
  L-homoserine + NADP(+) = L-aspartate 4-semialdehyde + NADPH + H(+) [RHEA:15761]
Step 4 of 5: homoserine kinase (EC 2.7.1.39). Genes: thrB (SAMN06265340_10275, A0A238Y2S1)
  L-homoserine + ATP = O-phospho-L-homoserine + ADP + H(+) [RHEA:13985]
Step 5 of 5: threonine synthase (EC 4.2.3.1). Genes: SAMN06265340_10824 (A0A238ZG22)
  O-phospho-L-homoserine + H2O = L-threonine + phosphate [RHEA:10840]

Pathway: L-threonine biosynthesis (amino-acid biosynthesis) in Desulfurobacterium atlanticum.
